Organism: Vagococcus humatus. Proteins placed by automatic annotation (unreviewed entries).

Sub-pathway: (S)-tetrahydrodipicolinate from L-aspartate
Step 1 of 4: aspartate kinase (EC 2.7.2.4). Genes: C7P63_06110 (A0A429Z6P6)
  L-aspartate + ATP = 4-phospho-L-aspartate + ADP [RHEA:23776]
Step 2 of 4: aspartate-semialdehyde dehydrogenase (EC 1.2.1.11). Genes: asd (C7P63_06105, A0A429Z6N7)
  L-aspartate 4-semialdehyde + phosphate + NADP(+) = 4-phospho-L-aspartate + NADPH + H(+) [RHEA:24284]

Pathway: L-lysine biosynthesis via DAP pathway (amino-acid biosynthesis) in Vagococcus humatus.
